Methylglyoxal Metabolism in Photobacterium halotolerans DSM 18316
Subsystem of EMBL GEMs Photobacterium halotolerans DSM 18316, a genome-scale metabolic model of Photobacterium halotolerans DSM 18316. It holds 5 reactions and 9 genes.
The model file names no subsystems; reactions are grouped by the subsystem or pathway that their identifiers have in BiGG, VMH, KEGG or MetaCyc, so a group may be only a fragment of its pathway.

- H+ + D-Lactaldehyde + NADH <-> (R)-Propane-1,2-diol + NAD+ in the cytosol. Lacaldehyde reductase (R-propane-1,2-diol forming) (EC 1.1.1.77), encoded by WP_027251175.1.
- Dihydroxyacetone phosphate -> Methylglyoxal + Phosphate in the cytosol. Methylglyoxal synthase (EC 4.2.3.3), encoded by WP_027252612.1 (can also be spontaneous).
- H+ + Methylglyoxal + NADPH -> Acetol + NADP+ in the cytosol. Aldose reductase (methylglyoxal) (EC 1.1.1.-), encoded by WP_027254138.1 or WP_051287854.1.
- Reduced glutathione + Methylglyoxal -> (R)-S-Lactoylglutathione in the cytosol. Lactoylglutathione lyase (EC 4.4.1.5), encoded by WP_027252584.1 or WP_027252802.1.
- H2O + (R)-S-Lactoylglutathione -> Reduced glutathione + H+ + D-Lactate in the cytosol. Hydroxyacylglutathione hydrolase (EC 3.1.2.6), encoded by WP_027253217.1 or WP_027253273.1 or WP_027253773.1.

Genes: WP_027254138.1, WP_051287854.1, WP_027253217.1, WP_027253273.1, WP_027253773.1, WP_027251175.1, WP_027252584.1, WP_027252802.1, WP_027252612.1